Pathway: Carbon fixation in photosynthetic organisms - Frankia alni
KEGG pathway fal00710
Organism: Frankia alni (Prokaryotes > Bacteria > Actinomycetota > Frankia)
Derived from the reference map by orthology, which does not show that the pathway is active here.
Class: Metabolism > Energy metabolism

CAM (Crassulacean acid metabolism), dark (module M00168, complete in this genome)
(1) Phosphoenolpyruvate + CO2 => Oxaloacetate. Orthophosphate + Oxaloacetate <=> H2O + Phosphoenolpyruvate + CO2 (R00345, EC 4.1.1.31). Catalysed by phosphoenolpyruvate carboxylase: argE (FRAAL0594).
(2) Oxaloacetate => (S)-Malate. (S)-Malate + NAD+ <=> Oxaloacetate + NADH + H+ (R00342, EC 1.1.1.37). Catalysed by malate dehydrogenase: mdh (FRAAL5612).

Reductive pentose phosphate cycle (Calvin cycle) (module M00165, partly present)
(1) CO2 + D-Ribulose 1,5-bisphosphate => 3-Phospho-D-glycerate. Reaction R00024. No gene is listed for this step.
(2) 3-Phospho-D-glycerate => 3-Phospho-D-glyceroyl phosphate. ATP + 3-Phospho-D-glycerate <=> ADP + 3-Phospho-D-glyceroyl phosphate (R01512, EC 2.7.2.3). Catalysed by phosphoglycerate kinase: pgk (FRAAL4587).
(3) 3-Phospho-D-glyceroyl phosphate => D-Glyceraldehyde 3-phosphate. D-Glyceraldehyde 3-phosphate + Orthophosphate + NAD+ <=> 3-Phospho-D-glyceroyl phosphate + NADH + H+ (R01061, EC 1.2.1.12). Catalysed by glyceraldehyde 3-phosphate dehydrogenase (phosphorylating): gapA (FRAAL4588).
(4) D-Glyceraldehyde 3-phosphate <=> Glycerone phosphate (R01015, EC 5.3.1.1). Catalysed by triosephosphate isomerase (TIM): tpiA (FRAAL4586).
(5) D-Glyceraldehyde 3-phosphate + Glycerone phosphate => D-Fructose 1,6-bisphosphate. D-Fructose 1,6-bisphosphate <=> Glycerone phosphate + D-Glyceraldehyde 3-phosphate (R01068, EC 4.1.2.13). Catalysed by fructose-bisphosphate aldolase, class II: fbaA (FRAAL6655).
(6) D-Fructose 1,6-bisphosphate => D-Fructose 6-phosphate. D-Fructose 1,6-bisphosphate + H2O <=> D-Fructose 6-phosphate + Orthophosphate (R00762, EC 3.1.3.11). Catalysed by fructose-1,6-bisphosphatase II: glpX (FRAAL6145).
(7) D-Fructose 6-phosphate + D-Glyceraldehyde 3-phosphate <=> D-Erythrose 4-phosphate + D-Xylulose 5-phosphate (R01067, EC 2.2.1.1). Catalysed by transketolase: tktB (FRAAL2021).
(8) D-Erythrose 4-phosphate + Glycerone phosphate => Sedoheptulose 1,7-bisphosphate. Sedoheptulose 1,7-bisphosphate <=> Glycerone phosphate + D-Erythrose 4-phosphate (R01829, EC 4.1.2.13). Catalysed by fructose-bisphosphate aldolase, class II: fbaA.
(9) From the product of step 7: D-Erythrose 4-phosphate + D-Fructose 6-phosphate => Sedoheptulose 7-phosphate + D-Glyceraldehyde 3-phosphate. Sedoheptulose 7-phosphate + D-Glyceraldehyde 3-phosphate <=> D-Erythrose 4-phosphate + D-Fructose 6-phosphate (R08575, EC 2.2.1.2). Catalysed by transaldolase: tal (FRAAL4574).
(10) From the product of step 8: Sedoheptulose 1,7-bisphosphate => Sedoheptulose 7-phosphate. Reaction R01845. No gene is listed for this step.
(11) Sedoheptulose 7-phosphate + D-Glyceraldehyde 3-phosphate <=> D-Ribose 5-phosphate + D-Xylulose 5-phosphate (R01641, EC 2.2.1.1). Catalysed by transketolase: tktB.
(12) D-Ribose 5-phosphate <=> D-Ribulose 5-phosphate (R01056, EC 5.3.1.6). Catalysed by ribose 5-phosphate isomerase B: FRAAL1862.
(13) From the product of step 11: D-Xylulose 5-phosphate => D-Ribulose 5-phosphate. D-Ribulose 5-phosphate <=> D-Xylulose 5-phosphate (R01529, EC 5.1.3.1). Catalysed by ribulose-phosphate 3-epimerase: rpe (FRAAL5223).
(14) D-Ribulose 5-phosphate => D-Ribulose 1,5-bisphosphate. Reaction R01523. No gene is listed for this step.

Modules complete in this genome
CAM (Crassulacean acid metabolism), dark (M00168)
